MapMan bin: Vesicle trafficking > multi-pathway trafficking regulation > vesicle tethering > HOPS/CORVET tethering complexes > component VPS33
Species: Zea mays
Database: MapMan bin assignment (MapMan store resource 537)
Identifier: 22.5.2.9.4
Parent bin: Vesicle trafficking > multi-pathway trafficking regulation > vesicle tethering > HOPS/CORVET tethering complexes

Genes assigned to this bin (1):
- LOC100282554 (uncharacterized LOC100282554)
